One subsystem of EMBL GEMs Rhodomicrobium vannielii ATCC 17100, a genome-scale metabolic model of Rhodomicrobium vannielii ATCC 17100: 3 reactions and 4 genes.
The model file names no subsystems; reactions are grouped by the subsystem or pathway that their identifiers have in BiGG, VMH, KEGG or MetaCyc, so a group may be only a fragment of its pathway.

1. Glycolate oxidase, EC 1.1.3.15
   Glycolate + O2 -> Glyoxylate + Hydrogen peroxide  (cytosol)
   Genes: WP_013420793.1 and WP_013420794.1 and WP_013420795.1

2. Glyoxylate oxidase
   Glyoxylate + H2O + NAD+ -> 2 H+ + NADH + Oxalate  (cytosol)
   Genes: WP_013419459.1

3. Serine-glyoxilate aminotransferase, EC 2.6.1.45
   Glyoxylate + L-Serine <-> Glycine + Hydroxypyruvate  (cytosol)

Genes: WP_013419459.1, WP_013420793.1, WP_013420794.1, WP_013420795.1

Subsystem: Glyoxylate and dicarboxylate metabolism